# Coenzyme metabolism > iron-sulfur cluster assembly machinery > cytosolic CIA system > assembly phase

Organism: Populus trichocarpa
Source: MapMan bin assignment (PLAZA 5.0)

Coenzyme metabolism > iron-sulfur cluster assembly machinery > cytosolic CIA system > assembly phase > electron donor complex (3):
LOC7456817, LOC7468751, LOC7492497

Coenzyme metabolism > iron-sulfur cluster assembly machinery > cytosolic CIA system > assembly phase > scaffold protein (NBP35) (1):
LOC7456204

Identifier: 7.11.3.1
Parent bin: Coenzyme metabolism > iron-sulfur cluster assembly machinery > cytosolic CIA system
Child terms with annotated genes: Coenzyme metabolism > iron-sulfur cluster assembly machinery > cytosolic CIA system > assembly phase > electron donor complex (3); Coenzyme metabolism > iron-sulfur cluster assembly machinery > cytosolic CIA system > assembly phase > scaffold protein (NBP35) (1)
